AGORA2 Streptococcus bovis ATCC 700338: Purine synthesis
Organism: Streptococcus bovis ATCC 700338
11 reactions and 10 genes.

1. adenylsuccinate lyase (ADSL1r), EC 4.3.2.2
   N6-(1,2-Dicarboxyethyl)-AMP <=> AMP + Fumarate  (cytosol)
   Genes: HMPREF9319_RS00130

2. adenylosuccinate lyase (ADSL2r), EC 4.3.2.2
   (S)-2-[5-Amino-1-(5-phospho-D-ribosyl)imidazole-4-carboxamido]succinate <=> 5-Amino-1-(5-Phospho-D-ribosyl)imidazole-4-carboxamide + Fumarate  (cytosol)
   Genes: HMPREF9319_RS00130

3. Phosphoribosylaminoimidazolecarboxamide Formyltransferase (AICART), EC 2.1.2.3
   10-Formyltetrahydrofolate + 5-Amino-1-(5-Phospho-D-ribosyl)imidazole-4-carboxamide <=> 5-Formamido-1-(5-phospho-D-ribosyl)imidazole-4-carboxamide + 5,6,7,8-Tetrahydrofolate  (cytosol)
   Genes: 864569.5.15_12.peg

4. IMP Cyclohydrolase (IMPC), EC 2.1.2.3, 3.5.4.10
   H2O + IMP <=> 5-Formamido-1-(5-phospho-D-ribosyl)imidazole-4-carboxamide  (cytosol)
   Genes: 864569.5.15_12.peg

5. Glutamine Phosphoribosyldiphosphate Amidotransferase (GLUPRT), EC 2.4.2.14
   L-glutamine + H2O + 5-Phospho-alpha-D-ribose 1-diphosphate => L-glutamate + Diphosphate + 5-Phospho-beta-D-ribosylamine  (cytosol)
   Genes: 864569.5.12.peg

6. phosphoribosylglycinamide synthetase (PRAGS), EC 6.3.4.13
   ATP + Glycine + 5-Phospho-beta-D-ribosylamine => ADP + N1-(5-Phospho-D-ribosyl)glycinamide + H+ + phosphate  (cytosol)
   Genes: 864569.5.17.peg

7. phosphoribosylglycinamide formyltransferase, irreversible (GARFTi), EC 2.1.2.2
   10-Formyltetrahydrofolate + N1-(5-Phospho-D-ribosyl)glycinamide => N2-Formyl-N1-(5-phospho-D-ribosyl)glycinamide + H+ + 5,6,7,8-Tetrahydrofolate  (cytosol)
   Genes: 864569.5.14_3.peg

8. Phosphoribosylformylglycinamidine Synthase (PRFGS), EC 6.3.5.3
   ATP + N2-Formyl-N1-(5-phospho-D-ribosyl)glycinamide + L-glutamine + H2O => ADP + 2-(Formamido)-N1-(5-phospho-D-ribosyl)acetamidine + L-glutamate + H+ + phosphate  (cytosol)
   Genes: 864569.5.11_5_6.peg or 864569.5.11_5_6.peg

9. phosphoribosylaminoimidazole synthase (PRAIS), EC 6.3.3.1
   ATP + 2-(Formamido)-N1-(5-phospho-D-ribosyl)acetamidine => ADP + 5-amino-1-(5-phospho-D-ribosyl)imidazole + 2 H+ + phosphate  (cytosol)
   Genes: 864569.5.13_8.peg

10. Phosphoribosylaminoimidazole carboxylase (AIRC4), EC 4.1.1.21
   5-amino-1-(5-phospho-D-ribosyl)imidazole + ATP + Bicarbonate => 5-amino-1-(5-phospho-D-ribosyl)imidazole-4-carboxylate + ADP + H+ + phosphate  (cytosol)
   Genes: 864569.5.19_22.peg or 864569.5.20_9.peg

11. phosphoribosylaminoimidazolesuccinocarboxamide synthase (PRASCSi), EC 6.3.2.6
   5-amino-1-(5-phospho-D-ribosyl)imidazole-4-carboxylate + L-aspartate + ATP => (S)-2-[5-Amino-1-(5-phospho-D-ribosyl)imidazole-4-carboxamido]succinate + ADP + H+ + phosphate  (cytosol)
   Genes: 864569.5.10_10.peg